# Nicotinate and nicotinamide metabolism - Pseudodesulfovibrio indicus
KEGG pathway dej00760
Organism: Pseudodesulfovibrio indicus (Prokaryotes > Bacteria > Thermodesulfobacteriota > Pseudodesulfovibrio)
Derived from the reference map by orthology, which does not show that the pathway is active here.
Only part of this genome's gene assignments is listed here.
Class: Metabolism > Metabolism of cofactors and vitamins

Reactions
Succinate semialdehyde => Succinate. Succinate semialdehyde + NAD+ + H2O <=> Succinate + NADH + H+ (R00713, EC 1.2.1.16). Catalysed by succinate-semialdehyde dehydrogenase / glutarate-semialdehyde dehydrogenase: AWY79_08005.
Succinate semialdehyde => Succinate. Succinate semialdehyde + NADP+ + H2O <=> Succinate + NADPH + H+ (R00714, EC 1.2.1.16, 1.2.1.79). Catalysed by succinate-semialdehyde dehydrogenase / glutarate-semialdehyde dehydrogenase: AWY79_08005.
Nicotinate D-ribonucleotide => Nicotinate D-ribonucleoside. Nicotinate D-ribonucleotide + H2O <=> Nicotinate D-ribonucleoside + Orthophosphate (R03346, EC 3.1.3.5). Catalysed by 5'/3'-nucleotidase: AWY79_12655; 5'-nucleotidase / UDP-sugar diphosphatase: AWY79_17270.
Nicotinate D-ribonucleoside <=> Nicotinate. Nicotinate D-ribonucleoside + Orthophosphate <=> Nicotinate + alpha-D-Ribose 1-phosphate + H+ (R02295, EC 2.4.2.1). Catalysed by purine-nucleoside phosphorylase: AWY79_13760.
Deamino-NAD+ => Nicotinate D-ribonucleotide. Deamino-NAD+ + H2O <=> AMP + Nicotinate D-ribonucleotide (R03004, EC 3.6.1.9). Catalysed by nucleoside triphosphate diphosphatase: AWY79_13855.
NAD+ => Nicotinamide D-ribonucleotide. NAD+ + H2O <=> AMP + Nicotinamide D-ribonucleotide (R00103, EC 3.6.1.9). Catalysed by nucleoside triphosphate diphosphatase: AWY79_13855.
Nicotinamide D-ribonucleotide => Nicotinamide-beta-riboside. Nicotinamide D-ribonucleotide + H2O <=> Nicotinamide-beta-riboside + Orthophosphate (R02323, EC 3.1.3.5). Catalysed by 5'/3'-nucleotidase: AWY79_12655; 5'-nucleotidase / UDP-sugar diphosphatase: AWY79_17270.
Nicotinamide-beta-riboside <=> Nicotinamide. Nicotinamide-beta-riboside + Orthophosphate <=> Nicotinamide + alpha-D-Ribose 1-phosphate (R02294, EC 2.4.2.1). Catalysed by purine-nucleoside phosphorylase: AWY79_13760.
